# Predicted complex HSD17B2-MIMS2-REEP5-SCAMP4 and others
Organism: Homo sapiens
Complex Portal accession: CPX-25206

Components:
1. HSD17B2 (17-beta-hydroxysteroid dehydrogenase type 2, UniProt P37059)
2. REEP5 (Receptor expression-enhancing protein 5, UniProt Q00765)
3. TMEM128 (Transmembrane protein 128, UniProt Q5BJH2)
4. SCAMP4 (Secretory carrier-associated membrane protein 4, UniProt Q969E2)
5. MIMS2 (Mitochondrial inner membrane scaffold 2, UniProt Q96KR6)

hu.MAP: huMAP3_01871.1
Evidence: machine learning method evidence used in automatic assertion (ECO:0008004)